Organism: Yersinia enterocolitica sub enterocolitica 8081, genome GCF_000009345.1 (Gammaproteobacteria); 12 of 14 orthologous groups of one pathway present.

- GlnS, Glutamyl-tRNA synthetase (COG0008; EC 6.1.1.17): YE_RS03665 (WP_011815590.1, 309 aa), YE_RS06140 (WP_011815864.1, 471 aa), YE_RS14925 (WP_011816826.1, 555 aa)
  tRNA(Glu) + L-glutamate + ATP = L-glutamyl-tRNA(Glu) + AMP + diphosphate
- HemA, Glutamyl-tRNA reductase (COG0373; EC 1.2.1.70): YE_RS12170 (WP_005169107.1, 420 aa)
  (S)-4-amino-5-oxopentanoate + tRNA(Glu) + NADP(+) = L-glutamyl-tRNA(Glu) + NADPH + H(+)
- HemL, Glutamate-1-semialdehyde aminotransferase (COG0001; EC 5.4.3.8): YE_RS03715 (WP_005167221.1, 426 aa)
  (S)-4-amino-5-oxopentanoate = 5-aminolevulinate
- HemB, Delta-aminolevulinic acid dehydratase (porphobilinogen synthase) (COG0113; EC 4.2.1.24): YE_RS01345 (WP_011815375.1, 340 aa)
  2 5-aminolevulinate = porphobilinogen + 2 H2O + H(+)
- HemC, Porphobilinogen deaminase (COG0181; EC 2.5.1.61): YE_RS00980 (WP_005166104.1, 313 aa)
  4 porphobilinogen + H2O = hydroxymethylbilane + 4 NH4(+)
- HemD, Uroporphyrinogen-III synthase (COG1587; EC 4.2.1.75): YE_RS00975 (WP_011815338.1, 248 aa)
  hydroxymethylbilane = uroporphyrinogen III + H2O
- HemE, Uroporphyrinogen-III decarboxylase (COG0407; EC 4.1.1.37): YE_RS01550 (WP_005175675.1, 355 aa)
  uroporphyrinogen III + 4 H(+) = coproporphyrinogen III + 4 CO2
- HemF, Coproporphyrinogen III oxidase, oxygen-dependent (COG0408; EC 1.3.3.3): YE_RS05890 (WP_005172302.1, 308 aa)
  coproporphyrinogen III + O2 + 2 H(+) = protoporphyrinogen IX + 2 CO2 + 2 H2O
- HemN, Coproporphyrinogen III oxidase, SAM-dependent (COG0635; EC 1.3.98.3): YE_RS00140 (WP_011815259.1, 457 aa), YE_RS01755 (WP_005175593.1, 437 aa), YE_RS17220 (WP_011817047.1, 376 aa)
  coproporphyrinogen III + 2 S-adenosyl-L-methionine = protoporphyrinogen IX + 2 5'-deoxyadenosine + 2 L-methionine + 2 CO2
- FldA, Protoporphyrinogen IX dehydrogenase (menaquionone) (COG0716; EC 1.3.5.3): YE_RS00005 (WP_011815249.1, 146 aa), YE_RS14900 (WP_005163372.1, 175 aa), YE_RS16490 (WP_005164060.1, 149 aa), YE_RS16935 (WP_011817021.1, 173 aa)
  protoporphyrinogen IX + 3 a quinone = protoporphyrin IX + 3 a quinol
- HemH, Protoheme ferro-lyase (ferrochelatase) (COG0276; EC 4.99.1.1): YE_RS15495 (WP_011816874.1, 322 aa)
- CysG2, Siroheme synthase (precorrin-2 oxidase/ferrochelatase domain) (COG1648; EC 1.3.1.76): YE_RS03840 (WP_011815607.1, 472 aa), YE_RS19895 (WP_011817342.1, 472 aa)
  precorrin-2 + NAD(+) = sirohydrochlorin + NADH + 2 H(+)
Not found in this genome: HemY (COG1232), HemJ (COG1981)

Pathway or system: Heme biosynthesis.
